Nitrate reduction (assimilation) in Pseudonocardia petroleophila

Class: Nitrogen metabolism. Proteins placed by automatic annotation (unreviewed entries).

Member: assimilatory sulfite reductase (ferredoxin) (EC 1.8.7.1). Genes: nirB (H6H00_03230, A0A7G7MJU8)
  hydrogen sulfide + 6 oxidized [2Fe-2S]-[ferredoxin] + 3 H2O = sulfite + 6 reduced [2Fe-2S]-[ferredoxin] + 7 H(+) [RHEA:23132]
